Regulon: glysoja_011449 targets (part 1 of 2)
Species: Glycine soja
Database: PlantRegMap
Method: promoter scan with the factor's binding motif, no further support

Genes with the motif in their promoter (2546):
glysoja_031971, glysoja_022817, glysoja_010267, glysoja_029038, glysoja_045390, glysoja_016797, glysoja_000023, glysoja_003177, glysoja_035422, glysoja_044873, glysoja_038055, glysoja_014215, glysoja_039684, glysoja_036370, glysoja_018775, glysoja_011274, glysoja_040763, glysoja_036233, glysoja_025143, glysoja_005030, glysoja_031950, glysoja_019716, glysoja_034259, glysoja_017540, glysoja_003264,
glysoja_049220, glysoja_049568, glysoja_005781, glysoja_043659, glysoja_023621, glysoja_002906, glysoja_000552, glysoja_050355, glysoja_027385, glysoja_019002, glysoja_041500, glysoja_026042, glysoja_044697, glysoja_009077, glysoja_009289, glysoja_033106, glysoja_044283, glysoja_050204, glysoja_002866, glysoja_010429, glysoja_050266, glysoja_038503, glysoja_020279, glysoja_022797, glysoja_022275,
glysoja_048625, glysoja_047625, glysoja_044510, glysoja_030139, glysoja_029888, glysoja_010989, glysoja_018004, glysoja_007549, glysoja_011873, glysoja_013597, glysoja_024191, glysoja_002987, glysoja_009402, glysoja_033755, glysoja_025534, glysoja_041061, glysoja_000895, glysoja_017853, glysoja_046399, glysoja_048401, glysoja_015295, glysoja_036573, glysoja_037624, glysoja_026193, glysoja_033123,
glysoja_038472, glysoja_040373, glysoja_041877, glysoja_005307, glysoja_021014, glysoja_041105, glysoja_024972, glysoja_021034, glysoja_019959, glysoja_028901, glysoja_027376, glysoja_037689, glysoja_000505, glysoja_002694, glysoja_031262, glysoja_038242, glysoja_027061, glysoja_021286, glysoja_045777, glysoja_006597, glysoja_020610, glysoja_043862, glysoja_047692, glysoja_012022, glysoja_003742,
glysoja_020436, glysoja_012364, glysoja_017132, glysoja_032618, glysoja_016454, glysoja_005211, glysoja_037670, glysoja_015122, glysoja_007865, glysoja_049029, glysoja_039400, glysoja_043179, glysoja_016343, glysoja_030554, glysoja_015712, glysoja_011791, glysoja_004890, glysoja_007202, glysoja_032959, glysoja_011047, glysoja_012249, glysoja_029690, glysoja_038174, glysoja_027753, glysoja_007224,
glysoja_011988, glysoja_040924, glysoja_025711, glysoja_009968, glysoja_033252, glysoja_031139, glysoja_045730, glysoja_015633, glysoja_033006, glysoja_013961, glysoja_050083, glysoja_018709, glysoja_022684, glysoja_003851, glysoja_016832, glysoja_008961, glysoja_005884, glysoja_020764, glysoja_025032, glysoja_047106, glysoja_031320, glysoja_007877, glysoja_047809, glysoja_020405, glysoja_003608,
glysoja_030936, glysoja_033071, glysoja_020473, glysoja_016657, glysoja_013355, glysoja_028255, glysoja_031430, glysoja_048241, glysoja_015710, glysoja_013839, glysoja_029219, glysoja_048341, glysoja_020766, glysoja_009697, glysoja_013786, glysoja_012909, glysoja_035077, glysoja_041817, glysoja_019292, glysoja_027642, glysoja_038550, glysoja_028477, glysoja_031002, glysoja_015970, glysoja_029827,
glysoja_024500, glysoja_037855, glysoja_007299, glysoja_015221, glysoja_011096, glysoja_030397, glysoja_009906, glysoja_030953, glysoja_012353, glysoja_009605, glysoja_043225, glysoja_003184, glysoja_013628, glysoja_011990, glysoja_003663, glysoja_011932, glysoja_037778, glysoja_042989, glysoja_002811, glysoja_014914, glysoja_017048, glysoja_033597, glysoja_031877, glysoja_009138, glysoja_006472,
glysoja_041901, glysoja_003837, glysoja_041147, glysoja_015972, glysoja_035870, glysoja_044606, glysoja_008023, glysoja_037209, glysoja_007449, glysoja_027592, glysoja_039156, glysoja_034357, glysoja_028410, glysoja_012345, glysoja_028362, glysoja_025837, glysoja_016890, glysoja_026514, glysoja_026336, glysoja_035866, glysoja_042666, glysoja_033250, glysoja_003624, glysoja_045712, glysoja_038625,
glysoja_002015, glysoja_044825, glysoja_030918, glysoja_047698, glysoja_005135, glysoja_021497, glysoja_009352, glysoja_000037, glysoja_007962, glysoja_045664, glysoja_038167, glysoja_001433, glysoja_008209, glysoja_037197, glysoja_010650, glysoja_006103, glysoja_010314, glysoja_006046, glysoja_015418, glysoja_027596, glysoja_022746, glysoja_008012, glysoja_043939, glysoja_006563, glysoja_050186,
glysoja_039994, glysoja_028310, glysoja_008439, glysoja_012637, glysoja_048926, glysoja_024682, glysoja_003849, glysoja_033350, glysoja_002907, glysoja_010779, glysoja_008534, glysoja_027915, glysoja_029915, glysoja_023807, glysoja_049314, glysoja_007309, glysoja_006868, glysoja_040372, glysoja_039551, glysoja_014426, glysoja_021468, glysoja_024072, glysoja_036097, glysoja_018203, glysoja_016540,
glysoja_005160, glysoja_007456, glysoja_002770, glysoja_008899, glysoja_046915, glysoja_034262, glysoja_027227, glysoja_027959, glysoja_005385, glysoja_045719, glysoja_011871, glysoja_042856, glysoja_047336, glysoja_005464, glysoja_021210, glysoja_041328, glysoja_013479, glysoja_022926, glysoja_011003, glysoja_042147, glysoja_036229, glysoja_008997, glysoja_010215, glysoja_042636, glysoja_017701,
glysoja_047227, glysoja_023060, glysoja_019779, glysoja_003158, glysoja_014844, glysoja_028610, glysoja_032357, glysoja_031912, glysoja_002486, glysoja_029890, glysoja_011148, glysoja_012113, glysoja_025162, glysoja_043725, glysoja_043069, glysoja_050015, glysoja_023398, glysoja_029345, glysoja_042112, glysoja_024536, glysoja_049060, glysoja_039578, glysoja_038639, glysoja_026524, glysoja_030623,
glysoja_021827, glysoja_024308, glysoja_023069, glysoja_005651, glysoja_038109, glysoja_022124, glysoja_006412, glysoja_040065, glysoja_040611, glysoja_011919, glysoja_023971, glysoja_047900, glysoja_049456, glysoja_050062, glysoja_001830, glysoja_001653, glysoja_004116, glysoja_034609, glysoja_000414, glysoja_002494, glysoja_009414, glysoja_017191, glysoja_009638, glysoja_027158, glysoja_033712,
glysoja_033537, glysoja_049786, glysoja_016456, glysoja_048198, glysoja_032405, glysoja_009120, glysoja_005668, glysoja_002870, glysoja_041011, glysoja_003156, glysoja_030603, glysoja_012771, glysoja_019826, glysoja_015981, glysoja_009781, glysoja_015034, glysoja_006703, glysoja_000516, glysoja_006485, glysoja_020938, glysoja_025380, glysoja_046984, glysoja_017980, glysoja_040679, glysoja_006112,
glysoja_014184, glysoja_008734, glysoja_030746, glysoja_035303, glysoja_041068, glysoja_007322, glysoja_029946, glysoja_033906, glysoja_019214, glysoja_040450, glysoja_033359, glysoja_008985, glysoja_014105, glysoja_022844, glysoja_037755, glysoja_000784, glysoja_042658, glysoja_041833, glysoja_012165, glysoja_047519, glysoja_001816, glysoja_034127, glysoja_048354, glysoja_029093, glysoja_009635,
glysoja_000227, glysoja_027860, glysoja_006515, glysoja_010620, glysoja_024112, glysoja_032065, glysoja_028420, glysoja_002268, glysoja_042785, glysoja_001069, glysoja_045353, glysoja_043435, glysoja_030944, glysoja_003896, glysoja_011659, glysoja_019449, glysoja_044937, glysoja_000627, glysoja_013223, glysoja_010360, glysoja_018649, glysoja_043246, glysoja_039708, glysoja_011864, glysoja_050231,
glysoja_034039, glysoja_037286, glysoja_020619, glysoja_039883, glysoja_038669, glysoja_037609, glysoja_043581, glysoja_017242, glysoja_020740, glysoja_005870, glysoja_030282, glysoja_003912, glysoja_024757, glysoja_013651, glysoja_030955, glysoja_023092, glysoja_016761, glysoja_006552, glysoja_023660, glysoja_045434, glysoja_043860, glysoja_039328, glysoja_042795, glysoja_016602, glysoja_027140,
glysoja_019077, glysoja_049504, glysoja_043479, glysoja_043051, glysoja_032553, glysoja_009498, glysoja_000976, glysoja_023044, glysoja_037654, glysoja_028238, glysoja_004463, glysoja_048088, glysoja_034408, glysoja_010352, glysoja_018561, glysoja_044603, glysoja_001980, glysoja_007004, glysoja_031522, glysoja_003155, glysoja_036454, glysoja_017706, glysoja_041478, glysoja_036163, glysoja_044668,
glysoja_019178, glysoja_039421, glysoja_029571, glysoja_012621, glysoja_046641, glysoja_028887, glysoja_008054, glysoja_002247, glysoja_023113, glysoja_025808, glysoja_005901, glysoja_012914, glysoja_017920, glysoja_008980, glysoja_007736, glysoja_020892, glysoja_044862, glysoja_032667, glysoja_026324, glysoja_042514, glysoja_024084, glysoja_034163, glysoja_031053, glysoja_000018, glysoja_046298,
glysoja_040623, glysoja_015048, glysoja_009363, glysoja_002350, glysoja_031534, glysoja_038808, glysoja_046434, glysoja_038124, glysoja_002465, glysoja_023031, glysoja_011720, glysoja_006156, glysoja_030947, glysoja_028165, glysoja_050108, glysoja_029111, glysoja_028537, glysoja_046017, glysoja_006887, glysoja_020411, glysoja_011541, glysoja_043648, glysoja_017654, glysoja_013527, glysoja_034105,
glysoja_043655, glysoja_028326, glysoja_009830, glysoja_047649, glysoja_020606, glysoja_026304, glysoja_031868, glysoja_013192, glysoja_034545, glysoja_024347, glysoja_040825, glysoja_025680, glysoja_042494, glysoja_045479, glysoja_040710, glysoja_030575, glysoja_047249, glysoja_039145, glysoja_036710, glysoja_019257, glysoja_029920, glysoja_039960, glysoja_019894, glysoja_014499, glysoja_015669,
glysoja_020893, glysoja_004821, glysoja_035424, glysoja_012671, glysoja_043084, glysoja_031211, glysoja_004516, glysoja_040908, glysoja_013321, glysoja_034569, glysoja_016607, glysoja_017545, glysoja_010342, glysoja_040703, glysoja_031421, glysoja_009092, glysoja_042931, glysoja_037355, glysoja_033475, glysoja_031267, glysoja_013238, glysoja_003625, glysoja_019691, glysoja_016792, glysoja_028017,
glysoja_035524, glysoja_027448, glysoja_026918, glysoja_044141, glysoja_027718, glysoja_020821, glysoja_015597, glysoja_045850, glysoja_018487, glysoja_043908, glysoja_018338, glysoja_028574, glysoja_040056, glysoja_043311, glysoja_026337, glysoja_026212, glysoja_026529, glysoja_008955, glysoja_043757, glysoja_011999, glysoja_047527, glysoja_012743, glysoja_012150, glysoja_046178, glysoja_041721,
glysoja_026049, glysoja_020762, glysoja_032557, glysoja_029329, glysoja_040205, glysoja_021762, glysoja_006949, glysoja_015102, glysoja_028737, glysoja_036955, glysoja_005228, glysoja_039475, glysoja_019533, glysoja_014174, glysoja_025854, glysoja_012958, glysoja_006609, glysoja_017362, glysoja_028594, glysoja_030925, glysoja_012991, glysoja_004833, glysoja_021153, glysoja_029080, glysoja_038791,
glysoja_005826, glysoja_007131, glysoja_028566, glysoja_002524, glysoja_005177, glysoja_030765, glysoja_041694, glysoja_023332, glysoja_043738, glysoja_010155, glysoja_032088, glysoja_049020, glysoja_022515, glysoja_003661, glysoja_017067, glysoja_024752, glysoja_026480, glysoja_032229, glysoja_024563, glysoja_048546, glysoja_010969, glysoja_014690, glysoja_031876, glysoja_010726, glysoja_047285,
glysoja_013812, glysoja_028258, glysoja_001425, glysoja_030051, glysoja_004612, glysoja_007907, glysoja_027483, glysoja_027258, glysoja_008234, glysoja_049159, glysoja_035981, glysoja_017971, glysoja_046716, glysoja_020589, glysoja_047094, glysoja_012619, glysoja_024688, glysoja_008674, glysoja_048244, glysoja_043686, glysoja_039739, glysoja_031836, glysoja_045296, glysoja_012363, glysoja_038771,
glysoja_042425, glysoja_032041, glysoja_025226, glysoja_042705, glysoja_001801, glysoja_042265, glysoja_017403, glysoja_043565, glysoja_016387, glysoja_005347, glysoja_042694, glysoja_037007, glysoja_045633, glysoja_029391, glysoja_035367, glysoja_013571, glysoja_028548, glysoja_007007, glysoja_031151, glysoja_021879, glysoja_022888, glysoja_009701, glysoja_011516, glysoja_042438, glysoja_045555,
glysoja_042288, glysoja_019491, glysoja_016068, glysoja_016629, glysoja_028323, glysoja_018800, glysoja_037172, glysoja_010688, glysoja_014345, glysoja_015876, glysoja_023298, glysoja_002008, glysoja_040552, glysoja_016225, glysoja_011499, glysoja_042889, glysoja_014204, glysoja_037893, glysoja_028299, glysoja_048935, glysoja_039925, glysoja_001533, glysoja_022846, glysoja_016146, glysoja_043102,
glysoja_025980, glysoja_000825, glysoja_030404, glysoja_002271, glysoja_013580, glysoja_001424, glysoja_000594, glysoja_010821, glysoja_044429, glysoja_016694, glysoja_029651, glysoja_023433, glysoja_038422, glysoja_007846, glysoja_009954, glysoja_036243, glysoja_021907, glysoja_008857, glysoja_003502, glysoja_001411, glysoja_026622, glysoja_032510, glysoja_032448, glysoja_050180, glysoja_020203,
glysoja_017874, glysoja_030651, glysoja_009680, glysoja_022560, glysoja_048439, glysoja_036187, glysoja_039677, glysoja_003180, glysoja_047308, glysoja_027677, glysoja_005286, glysoja_035388, glysoja_043267, glysoja_035440, glysoja_012570, glysoja_025363, glysoja_010813, glysoja_019652, glysoja_038315, glysoja_017336, glysoja_014289, glysoja_043881, glysoja_019310, glysoja_026634, glysoja_026114,
glysoja_000856, glysoja_032665, glysoja_000457, glysoja_010512, glysoja_010261, glysoja_016576, glysoja_033538, glysoja_009025, glysoja_043434, glysoja_033083, glysoja_017918, glysoja_036546, glysoja_020472, glysoja_009820, glysoja_042421, glysoja_002899, glysoja_023106, glysoja_047093, glysoja_045338, glysoja_025026, glysoja_018084, glysoja_046753, glysoja_006851, glysoja_003861, glysoja_000743,
glysoja_002431, glysoja_035910, glysoja_007340, glysoja_035659, glysoja_019613, glysoja_011614, glysoja_001449, glysoja_000894, glysoja_012548, glysoja_009848, glysoja_030506, glysoja_004539, glysoja_040508, glysoja_033752, glysoja_049139, glysoja_007873, glysoja_011304, glysoja_038910, glysoja_002421, glysoja_049600, glysoja_035075, glysoja_001777, glysoja_026213, glysoja_035667, glysoja_045304,
glysoja_024028, glysoja_036396, glysoja_029300, glysoja_039976, glysoja_001974, glysoja_031117, glysoja_004256, glysoja_033085, glysoja_029312, glysoja_038972, glysoja_040911, glysoja_014775, glysoja_023902, glysoja_046517, glysoja_017215, glysoja_041312, glysoja_027521, glysoja_020979, glysoja_048144, glysoja_039530, glysoja_016389, glysoja_047342, glysoja_019575, glysoja_010896, glysoja_030049,
glysoja_021305, glysoja_038210, glysoja_045624, glysoja_028013, glysoja_048299, glysoja_026789, glysoja_008373, glysoja_008264, glysoja_011073, glysoja_022338, glysoja_004197, glysoja_038253, glysoja_028602, glysoja_028517, glysoja_044334, glysoja_022399, glysoja_038029, glysoja_039149, glysoja_037978, glysoja_001392, glysoja_032526, glysoja_016490, glysoja_032383, glysoja_024032, glysoja_031409,
glysoja_005973, glysoja_049068, glysoja_040739, glysoja_007117, glysoja_025551, glysoja_049434, glysoja_010735, glysoja_045275, glysoja_008371, glysoja_036256, glysoja_008859, glysoja_017174, glysoja_002787, glysoja_030802, glysoja_009969, glysoja_038793, glysoja_002666, glysoja_025157, glysoja_030054, glysoja_036397, glysoja_045518, glysoja_032433, glysoja_019293, glysoja_047998, glysoja_024093,
glysoja_038382, glysoja_001073, glysoja_018883, glysoja_017491, glysoja_037299, glysoja_049649, glysoja_024400, glysoja_031350, glysoja_006075, glysoja_043827, glysoja_030334, glysoja_026638, glysoja_021750, glysoja_044970, glysoja_036522, glysoja_003985, glysoja_022423, glysoja_045293, glysoja_015126, glysoja_032511, glysoja_023910, glysoja_037745, glysoja_047733, glysoja_031765, glysoja_021903,
glysoja_027681, glysoja_037492, glysoja_012504, glysoja_044686, glysoja_038186, glysoja_024991, glysoja_003435, glysoja_043039, glysoja_034448, glysoja_020054, glysoja_019620, glysoja_008887, glysoja_001836, glysoja_001221, glysoja_026296, glysoja_036376, glysoja_040283, glysoja_044982, glysoja_003681, glysoja_021922, glysoja_025357, glysoja_025344, glysoja_006208, glysoja_021208, glysoja_044442,
glysoja_004376, glysoja_037865, glysoja_046101, glysoja_010216, glysoja_004024, glysoja_019493, glysoja_025959, glysoja_015451, glysoja_003364, glysoja_028045, glysoja_023711, glysoja_015094, glysoja_001187, glysoja_022971, glysoja_020335, glysoja_034017, glysoja_032443, glysoja_011728, glysoja_001205, glysoja_046368, glysoja_038449, glysoja_031085, glysoja_013906, glysoja_014219, glysoja_029957,
glysoja_003595, glysoja_042975, glysoja_041199, glysoja_000482, glysoja_019008, glysoja_010468, glysoja_040527, glysoja_044461, glysoja_041048, glysoja_031677, glysoja_005530, glysoja_009889, glysoja_004828, glysoja_045371, glysoja_045913, glysoja_041388, glysoja_010245, glysoja_007305, glysoja_018164, glysoja_028149, glysoja_046274, glysoja_010066, glysoja_001059, glysoja_040966, glysoja_023866,
glysoja_002780, glysoja_005609, glysoja_007933, glysoja_036348, glysoja_014230, glysoja_030917, glysoja_024242, glysoja_032022, glysoja_036228, glysoja_011942, glysoja_023532, glysoja_013780, glysoja_031775, glysoja_009412, glysoja_050224, glysoja_008061, glysoja_013453, glysoja_027132, glysoja_033181, glysoja_038844, glysoja_030294, glysoja_021166, glysoja_043690, glysoja_024102, glysoja_018529,
glysoja_021841, glysoja_047182, glysoja_025904, glysoja_045626, glysoja_008437, glysoja_029513, glysoja_014431, glysoja_031617, glysoja_042098, glysoja_048317, glysoja_003490, glysoja_041680, glysoja_034869, glysoja_004897, glysoja_008553, glysoja_015399, glysoja_020235, glysoja_001326, glysoja_019760, glysoja_047258, glysoja_030132, glysoja_020734, glysoja_026698, glysoja_045967, glysoja_004235,
glysoja_017716, glysoja_034223, glysoja_010037, glysoja_005830, glysoja_019612, glysoja_036942, glysoja_042608, glysoja_013634, glysoja_033997, glysoja_005389, glysoja_017375, glysoja_003123, glysoja_029704, glysoja_043386, glysoja_037673, glysoja_043013, glysoja_015256, glysoja_023687, glysoja_009396, glysoja_031322, glysoja_049179, glysoja_042941, glysoja_008910, glysoja_036480, glysoja_008692,
glysoja_046568, glysoja_018215, glysoja_001403, glysoja_045668, glysoja_041915, glysoja_039363, glysoja_040362, glysoja_036528, glysoja_028161, glysoja_023187, glysoja_000327, glysoja_049283, glysoja_003311, glysoja_037087, glysoja_027044, glysoja_004084, glysoja_019570, glysoja_001546, glysoja_002373, glysoja_028189, glysoja_039324, glysoja_029731, glysoja_043916, glysoja_043777, glysoja_016765,
glysoja_005227, glysoja_041816, glysoja_027460, glysoja_005134, glysoja_038287, glysoja_042622, glysoja_027609, glysoja_033988, glysoja_030945, glysoja_047590, glysoja_031587, glysoja_017265, glysoja_038272, glysoja_010624, glysoja_033850, glysoja_035751, glysoja_004654, glysoja_021965, glysoja_015367, glysoja_041715, glysoja_041712, glysoja_001633, glysoja_035459, glysoja_012855, glysoja_022048,
glysoja_000585, glysoja_025436, glysoja_028770, glysoja_013771, glysoja_048034, glysoja_012789, glysoja_004374, glysoja_005935, glysoja_001334, glysoja_045067, glysoja_027032, glysoja_028924, glysoja_037630, glysoja_045320, glysoja_028359, glysoja_047377, glysoja_019833, glysoja_008493, glysoja_030235, glysoja_038197, glysoja_045717, glysoja_007397, glysoja_042898, glysoja_013129, glysoja_010968,
glysoja_043603, glysoja_025543, glysoja_045690, glysoja_025156, glysoja_047697, glysoja_003776, glysoja_038268, glysoja_048212, glysoja_043502, glysoja_025919, glysoja_004673, glysoja_028750, glysoja_012096, glysoja_031214, glysoja_032756, glysoja_038216, glysoja_035942, glysoja_040783, glysoja_039701, glysoja_007008, glysoja_049647, glysoja_011878, glysoja_014850, glysoja_044537, glysoja_007516,
glysoja_041552, glysoja_044285, glysoja_012109, glysoja_020966, glysoja_033201, glysoja_039055, glysoja_045957, glysoja_043810, glysoja_047746, glysoja_050185, glysoja_015961, glysoja_023454, glysoja_020627, glysoja_002133, glysoja_039816, glysoja_015953, glysoja_034741, glysoja_008812, glysoja_032457, glysoja_029367, glysoja_026066, glysoja_028740, glysoja_031314, glysoja_039439, glysoja_030443,
glysoja_041169, glysoja_029403, glysoja_013696, glysoja_035710, glysoja_037515, glysoja_022811, glysoja_026397, glysoja_026792, glysoja_034281, glysoja_042430, glysoja_031994, glysoja_043952, glysoja_036309, glysoja_022580, glysoja_041979, glysoja_027304, glysoja_043106, glysoja_014132, glysoja_018999, glysoja_015173, glysoja_044637, glysoja_015908, glysoja_038229, glysoja_045711, glysoja_036236,
glysoja_030064, glysoja_033198, glysoja_015298, glysoja_000893, glysoja_018604, glysoja_031745, glysoja_017522, glysoja_034520, glysoja_004550, glysoja_046658, glysoja_042235, glysoja_029361, glysoja_037496, glysoja_003296, glysoja_028792, glysoja_043072, glysoja_046266, glysoja_000911, glysoja_015666, glysoja_011830, glysoja_003862, glysoja_014276, glysoja_016066, glysoja_032805, glysoja_020171,
glysoja_045807, glysoja_020512, glysoja_021727, glysoja_036198, glysoja_017807, glysoja_041196, glysoja_045457, glysoja_034124, glysoja_021836, glysoja_036242, glysoja_031688, glysoja_012161, glysoja_018635, glysoja_006359, glysoja_023438, glysoja_038303, glysoja_034265, glysoja_040235, glysoja_024964, glysoja_047425, glysoja_035912, glysoja_021853, glysoja_049765, glysoja_039282, glysoja_022149
